Glycogen biosynthesis in Merismopedia glauca CCAP 1448/3

Class: Glycan biosynthesis. Proteins placed by automatic annotation (unreviewed entries).

Member: glucose-1-phosphate adenylyltransferase (EC 2.7.7.27). Genes: glgC (C7B64_05810, A0A2T1C7B9)
  alpha-D-glucose 1-phosphate + ATP + H(+) = ADP-alpha-D-glucose + diphosphate [RHEA:12120]
Member: starch synthase (EC 2.4.1.21). Genes: glgA (C7B64_08510, A0A2T1C5P1), glgA (C7B64_07430, A0A2T1C5Y8)
  [(1->4)-alpha-D-glucosyl](n) + ADP-alpha-D-glucose = [(1->4)-alpha-D-glucosyl](n+1) + ADP + H(+) [RHEA:18189]
Other members. Genes: glgB (C7B64_04390, A0A2T1C7Q5)
